One subsystem of AGORA2 Enterococcus hirae ATCC 9790, a genome-scale metabolic model of Enterococcus hirae ATCC 9790, version 2.01: 11 reactions and 5 genes.

1. acetyl-CoA C-acyltransferase (butanoyl-CoA) (r), EC 2.3.1.16
   Acetyl-CoA + Butanoyl-CoA <-> 3-Oxohexanoyl-CoA + CoA  (cytosol)
   Genes: g.27747.CDS.2350 or g.27747.CDS.2350
   MetaNetX MNXR343

2. acetyl-CoA C-acyltransferase (hexanoyl-CoA) (r), EC 2.3.1.16
   Acetyl-CoA + Hexanoyl-CoA (n-C6:0CoA) <-> 3-Oxooctanoyl-CoA + CoA  (cytosol)
   Genes: g.27747.CDS.2350
   MetaNetX MNXR344

3. acetyl-CoA C-acyltransferase (octanoyl-CoA) (r), EC 2.3.1.16
   Acetyl-CoA + Octanoyl-CoA (n-C8:0CoA) <-> 3-Oxodecanoyl-CoA + CoA  (cytosol)
   Genes: g.27747.CDS.2350
   MetaNetX MNXR345

4. acetyl-CoA C-acyltransferase (decanoyl-CoA) (r), EC 2.3.1.16
   Acetyl-CoA + Decanoyl-CoA (n-C10:0CoA) <-> 3-Oxododecanoyl-CoA + CoA  (cytosol)
   Genes: g.27747.CDS.2350
   MetaNetX MNXR346

5. acetyl-CoA C-acyltransferase (dodecanoyl-CoA) (r), EC 2.3.1.16
   Acetyl-CoA + Dodecanoyl-CoA (n-C12:0CoA) <-> 3-Oxotetradecanoyl-CoA + CoA  (cytosol)
   Genes: g.27747.CDS.2350
   MetaNetX MNXR347

6. acetyl-CoA C-acyltransferase (tetradecanoyl-CoA) (r), EC 2.3.1.16
   Acetyl-CoA + Tetradecanoyl-CoA (n-C14:0CoA) <-> 3-oxopalmitoyl-CoA(4-) + CoA  (cytosol)
   Genes: g.27747.CDS.2350
   MetaNetX MNXR348

7. Acetyl Coenzyme A Acp Transacylase, EC 2.3.1.38
   acyl carrier protein + Acetyl-CoA <-> Acetyl-ACP + CoA  (cytosol)
   Genes: g.27747.CDS.2070 and g.27747.CDS.2103
   MetaNetX MNXR35617

8. fatty-acid-CoA thioesterase (hexadecanoate), EC 3.1.2.2, 3.1.2.22
   H2O + Palmitoyl-CoA (n-C16:0CoA) -> CoA + H+ + Hexadecanoate (n-C16:0)  (cytosol)
   Genes: g.27747.CDS.95
   Rhea 16648; KEGG R01274; MetaNetX MNXR99131

9. fatty-acid-CoA thioesterase (octadecanoate), EC 3.1.2.2
   H2O + Stearoyl-CoA (n-C18:0CoA) -> CoA + H+ + octadecanoate (n-C18:0)  (cytosol)
   Genes: g.27747.CDS.95
   Rhea 30142; KEGG R08174; MetaNetX MNXR99133

10. fatty-acid-CoA thioesterase (octadecenoate)
   H2O + Octadecenoyl-CoA (n-C18:1CoA) -> CoA + H+ + octadecenoate (n-C18:1)  (cytosol)
   Genes: g.27747.CDS.95
   MetaNetX MNXR99134

11. Malonyl Coenzyme A-Acp Transacylase, EC 2.3.1.85
   acyl carrier protein + Malonyl-CoA <-> CoA + Malonyl-[acyl-carrier protein]  (cytosol)
   Genes: g.27747.CDS.2688
   MetaNetX MNXR35619

Genes: g.27747.CDS.2350, g.27747.CDS.2070, g.27747.CDS.2103, g.27747.CDS.95, g.27747.CDS.2688

Subsystem: Fatty acid oxidation